Organism: Pedobacter ginsenosidimutans. Proteins placed by automatic annotation (unreviewed entries).

Sub-pathway: L-cysteine from L-serine
Step 2 of 2: cysteine synthase (EC 2.5.1.47). Genes: cysM (ASU31_22315, A0A0T5VJ55)
  O-acetyl-L-serine + hydrogen sulfide = L-cysteine + acetate [RHEA:14829]

Pathway: L-cysteine biosynthesis (amino-acid biosynthesis) in Pedobacter ginsenosidimutans.
